One subsystem of AGORA2 Pseudomonas nitroreducens HBP1, a genome-scale metabolic model of Pseudomonas nitroreducens HBP1, version 2.01: 13 reactions and 19 genes.
Reactions are grouped by the subsystem they have in other AGORA2 strains.

1. 5aizc decarboxylase, EC 4.1.1.21
   5-amino-1-(5-phospho-D-ribosyl)imidazole-4-carboxylate + H+ -> 5-amino-1-(5-phospho-D-ribosyl)imidazole + CO2  (cytoplasm)
   Genes: (g.214879.CDS.6190 and g.214879.CDS.6419) or g.214879.CDS.6190 or g.214879.CDS.6419
   MetaNetX MNXR81638

2. Adenosine Deaminase, EC 3.5.4.4
   Adenosine + H2O + H+ -> Inosine + Ammonium  (cytoplasm)
   Genes: g.214879.CDS.6926 or g.214879.CDS.6872
   Rhea 24411; KEGG R01560; MetaNetX MNXR95432

3. Purine-Nucleoside Phosphorylase (Inosine), EC 2.4.2.1, 2.4.2.15
   Inosine + phosphate <-> Hypoxanthine + alpha-D-Ribose 1-phosphate  (cytoplasm)
   Genes: g.214879.CDS.306
   Rhea 27649; KEGG R01863; MetaNetX MNXR103347

4. Purine-Nucleoside Phosphorylase (Deoxyinosine), EC 2.4.2.1, 2.4.2.4
   Deoxyinosine + phosphate <-> 2-Deoxy-D-ribose 1-phosphate + Hypoxanthine  (cytoplasm)
   Genes: g.214879.CDS.306
   Rhea 27753; KEGG R02748; MetaNetX MNXR103348

5. Purine-Nucleoside Phosphorylase (Deoxyadenosine), EC 2.4.2.1
   2-deoxyadenosine + phosphate <-> 2-Deoxy-D-ribose 1-phosphate + Adenine  (cytoplasm)
   Genes: g.214879.CDS.306
   Rhea 27745; KEGG R02557; MetaNetX MNXR103344

6. Purine-Nucleoside Phosphorylase (Deoxyguanosine), EC 2.4.2.1, 2.4.2.4
   Deoxyguanosine + phosphate <-> 2-Deoxy-D-ribose 1-phosphate + Guanine  (cytoplasm)
   Genes: g.214879.CDS.306
   Rhea 27741; KEGG R01969; MetaNetX MNXR103346

7. Guanine Deaminase, EC 3.5.4.3
   Guanine + H2O + H+ -> Ammonium + Xanthine  (cytoplasm)
   Genes: g.214879.CDS.2846 or g.214879.CDS.5777 or g.214879.CDS.6872 or g.214879.CDS.6926
   Rhea 14668; KEGG R01676; MetaNetX MNXR100464

8. xanthine phosphoribosyltransferase, EC 2.4.2.22, 2.4.2.8
   5-Phospho-alpha-D-ribose 1-diphosphate + Xanthine -> Diphosphate + Xanthosine 5-phosphate  (cytoplasm)
   Genes: g.214879.CDS.633 or g.214879.CDS.340
   KEGG R02142; MetaNetX MNXR105243

9. Xanthine:NAD+ Oxidoreductase, EC 1.17.1.4
   H2O + NAD+ + Xanthine -> H+ + NADH + Urate  (cytoplasm)
   Genes: (g.214879.CDS.5699 or g.214879.CDS.2264) and (g.214879.CDS.2921 or g.214879.CDS.5147) and (g.214879.CDS.5699 or g.214879.CDS.2264)
   MetaNetX MNXR5348

10. Purine-Nucleoside Phosphorylase (Guanosine), EC 2.4.2.1, 2.4.2.15
   Guanosine + phosphate <-> Guanine + alpha-D-Ribose 1-phosphate  (cytoplasm)
   Genes: g.214879.CDS.306
   Rhea 13236; KEGG R02147; MetaNetX MNXR103345

11. adenosine hydrolase, EC 3.2.2.8
   Adenosine + H2O -> Adenine + D-ribose  (cytoplasm)
   Genes: g.214879.CDS.2768
   MetaNetX MNXR68287

12. 5-Nucleotidase (IMP), EC 3.1.3.5, 3.1.3.99
   H2O + IMP -> Inosine + phosphate  (cytoplasm)
   Genes: g.214879.CDS.4183
   Rhea 27721; KEGG R01126; MetaNetX MNXR102030

13. Ureidoglycine aminohydrolase, EC 3.5.3.26
   H2O + Ureidoglycine <-> Ammonium + (-)-Ureidoglycolate  (cytoplasm)
   Genes: g.214879.CDS.619 or g.214879.CDS.92 or g.214879.CDS.2184 or g.214879.CDS.373
   MetaNetX MNXR84385

Subsystem: Purine catabolism